A KEGG organism pathway
Organism: Yersinia intermedia (Prokaryotes > Bacteria > Enterobacteria > Yersinia)
Derived from the reference map by orthology, which does not show that the pathway is active here.

## Reaction sequence 1 (genes listed for only part of it)
1) D-Glucose 1-phosphate => dTDP-glucose. dTTP + D-Glucose 1-phosphate <=> Diphosphate + dTDP-glucose (R02328, EC 2.7.7.24). Catalysed by glucose-1-phosphate thymidylyltransferase: rfbA (CH53_1977).
2) dTDP-glucose => dTDP-4-oxo-6-deoxy-D-glucose. dTDP-glucose <=> dTDP-4-oxo-6-deoxy-D-glucose + H2O (R06513, EC 4.2.1.46). Catalysed by dTDP-glucose 4,6-dehydratase: rfbB (CH53_1976).
3) dTDP-4-oxo-6-deoxy-D-glucose => dTDP-4-dehydro-beta-L-rhamnose. Reaction R06514. No gene is listed for this step.
4) dTDP-4-dehydro-beta-L-rhamnose => dTDP-L-rhamnose. Reaction R02777. No gene is listed for this step.

## Further reactions
D-Glucose 1-phosphate <=> D-Glucose 6-phosphate (R08639, EC 5.4.2.2). Catalysed by phosphoglucomutase: pgm (CH53_3119).
1D-myo-Inositol 3-phosphate => myo-Inositol. 1D-myo-Inositol 3-phosphate + H2O <=> myo-Inositol + Orthophosphate (R01187, EC 3.1.3.25). Catalysed by myo-inositol-1(or 4)-monophosphatase: suhB (CH53_649).
myo-Inositol => 2,4,6/3,5-Pentahydroxycyclohexanone. myo-Inositol + NAD+ <=> 2,4,6/3,5-Pentahydroxycyclohexanone + NADH + H+ (R01183, EC 1.1.1.18). Catalysed by myo-inositol 2-dehydrogenase / D-chiro-inositol 1-dehydrogenase: CH53_1593.
D-Glucose => D-Glucose 6-phosphate. ATP + D-Glucose <=> ADP + D-Glucose 6-phosphate (R00299, EC 2.7.1.2). Catalysed by glucokinase: glk (CH53_504).

Name of this pathway: Streptomycin biosynthesis - Yersinia intermedia
KEGG pathway yin00521
Class: Metabolism > Biosynthesis of other secondary metabolites
